A KEGG organism pathway
Organism: Halomonas beimenensis (Prokaryotes > Bacteria > other Gammaproteobacteria > Halomonas)
The steps and any description are KEGG's general ones. This genome's genes are matched to them by orthology.

Genes:
* htpG (BEI_0831): molecular chaperone HtpG [K04079]
* ibpA1 (BEI_0816): HSP20 family protein [K13993]
* BEI_3486: HSP20 family protein [K13993]
* ibpA2 (BEI_3487): HSP20 family protein [K13993]

Name of this pathway: Protein processing in endoplasmic reticulum - Halomonas beimenensis
KEGG pathway hbe04141
Class: Genetic Information Processing > Folding, sorting and degradation

The endoplasmic reticulum (ER) is a subcellular organelle where proteins are folded with the help of lumenal chaperones. Newly synthesized peptides enter the ER via the sec61 pore and are glycosylated. Correctly folded proteins are packaged into transport vesicles that shuttle them to the Golgi complex. Misfolded proteins are retained within the ER lumen in complex with molecular chaperones. Proteins that are terminally misfolded bind to BiP and are directed toward degradation through the proteasome in a process called ER-associated degradation (ERAD). Accumulation of misfolded proteins in the ER causes ER stress and activates a signaling pathway called the unfolded protein response (UPR). In certain severe situations, however, the protective mechanisms activated by the UPR are not sufficient to restore normal ER function and cells die by apoptosis.
